Aminobenzoate degradation in Staphylococcus carnosus (strain TM300)
Subsystem of Path2Models BMID000000142002, a genome-scale metabolic model of Staphylococcus carnosus (strain TM300). It holds 2 reactions and 2 genes.
The model assigns no subsystems; reactions are grouped by the KEGG pathway of their KEGG reaction, so a group may be only a fragment of its pathway. Arrows are two-way because the pipeline did not curate directions.

- H2O + NADP(+) + benzene-1,2,4-triol ⇌ H(+) + hydroquinone + dioxygen + NADPH in the intracellular. R06851 (EC 1.14.13.-), encoded by Sca_2280.
- H2O + Benzoyl phosphate ⇌ 2 H(+) + benzoate + phosphate in the intracellular. Benzoyl phosphate phosphohydrolase (EC 3.6.1.7), encoded by Sca_1047.

Genes: Sca_2280, Sca_1047